L-phenylalanine biosynthesis in Hydrotalea sandarakina

Class: Amino-acid biosynthesis. Proteins placed by automatic annotation (unreviewed entries).

Sub-pathway: phenylpyruvate from prephenate
Step 1 of 1: prephenate dehydratase (EC 4.2.1.51). Genes: LX80_01246 (A0A2W7SKX5)
  prephenate + H(+) = 3-phenylpyruvate + CO2 + H2O [RHEA:21648]
